One subsystem of AGORA2 Roseburia inulinivorans ERR1022293, a genome-scale metabolic model of Roseburia inulinivorans ERR1022293, version 2.01: 169 reactions and 22 genes (part 2 of 2).

90. anteisoheptadecanoyl-glycerol-3-phosphate O-acyltransferase, EC 2.3.1.15
   fa12coa,Anteiso-C17:0 CoA Anteisoheptadecanoyl-CoA + Glycerol 3-phosphate => 1-anteisoheptadecanoyl-sn-glycerol 3-phosphate (14-methyl-hexadecanoyl, anteiso-C17) + CoA  (cytosol)
   Genes: (ERR1022293.contigs.RAST.CDS.682 or ERR1022293.contigs.RAST.CDS.1780) and ERR1022293.contigs.RAST.CDS.2002

91. anteisoheptadecanoyl-1-acylglycerol-3-phosphate O-acyltransferase, EC 2.3.1.51
   1-anteisoheptadecanoyl-sn-glycerol 3-phosphate (14-methyl-hexadecanoyl, anteiso-C17) + fa12coa,Anteiso-C17:0 CoA Anteisoheptadecanoyl-CoA => CoA + 1,2-dianteisoheptadecanoyl-sn-glycerol 3-phosphate (14-methyl-hexadecanoyl, anteiso-C17)  (cytosol)
   Genes: ERR1022293.contigs.RAST.CDS.2165 or ERR1022293.contigs.RAST.CDS.1757

92. anteisoheptadecanoyl-phosphatidate cytidylyltransferase, EC 2.7.7.41
   CTP + H+ + 1,2-dianteisoheptadecanoyl-sn-glycerol 3-phosphate (14-methyl-hexadecanoyl, anteiso-C17) => CDP-1,2-dianteisoheptadecanoylglycerol (14-methyl-hexadecanoyl, anteiso-C17) + Diphosphate  (cytosol)
   Genes: ERR1022293.contigs.RAST.CDS.3315

93. anteisoheptadecanoyl-CDPdiacylglycerolsn-glycerol-3-phosphate 3-phosphatidyltransferase, EC 2.7.8.5
   CDP-1,2-dianteisoheptadecanoylglycerol (14-methyl-hexadecanoyl, anteiso-C17) + Glycerol 3-phosphate => CMP + H+ + Phosphatidylglycerophosphate (14-methyl-hexadecanoyl, anteiso-C17)  (cytosol)
   Genes: ERR1022293.contigs.RAST.CDS.2043 or ERR1022293.contigs.RAST.CDS.2125

94. anteisoheptadecanoyl-Phosphatidylglycerophosphate phosphohydrolase, EC 3.1.3.27
   H2O + Phosphatidylglycerophosphate (14-methyl-hexadecanoyl, anteiso-C17) => Phosphatidylglycerol (14-methyl-hexadecanoyl, anteiso-C17) + phosphate  (cytosol)
   Genes: ERR1022293.contigs.RAST.CDS.2350

95. anteisoheptadecanoyl-CDPdiacylglycerol-serine O-phosphatidyltransferase, EC 2.7.8.8
   CDP-1,2-dianteisoheptadecanoylglycerol (14-methyl-hexadecanoyl, anteiso-C17) + L-serine => CMP + H+ + Phosphatidylserine (14-methyl-hexadecanoyl, anteiso-C17)  (cytosol)
   Genes: ERR1022293.contigs.RAST.CDS.2383

96. anteisoheptadecanoyl-phosphatidylserine decarboxylase, EC 4.1.1.65
   H+ + Phosphatidylserine (14-methyl-hexadecanoyl, anteiso-C17) => CO2 + Phosphatidylethanolamine (14-methyl-hexadecanoyl, anteiso-C17)  (cytosol)
   Genes: ERR1022293.contigs.RAST.CDS.2384

97. isotetradecanoyl-glycerol-3-phosphate O-acyltransferase, EC 2.3.1.15
   Glycerol 3-phosphate + H+ + fa1coa,Iso-C14:0 CoA Isotetradecanoyl-CoA => 1-isotetradecanoyl-sn-glycerol 3-phosphate (12-methyl-tridecanoyl, iso-C14) + CoA  (cytosol)
   Genes: ERR1022293.contigs.RAST.CDS.2002 and (ERR1022293.contigs.RAST.CDS.1780 or ERR1022293.contigs.RAST.CDS.682)

98. isotetradecanoyl-1-acylglycerol-3-phosphate O-acyltransferase, EC 2.3.1.51
   1-isotetradecanoyl-sn-glycerol 3-phosphate (12-methyl-tridecanoyl, iso-C14) + fa1coa,Iso-C14:0 CoA Isotetradecanoyl-CoA => CoA + H+ + 1,2-diisotetradecanoyl-sn-glycerol 3-phosphate (12-methyl-tridecanoyl, iso-C14)  (cytosol)
   Genes: ERR1022293.contigs.RAST.CDS.1757 or ERR1022293.contigs.RAST.CDS.2165

99. isotetradecanoyl-phosphatidate cytidylyltransferase, EC 2.7.7.41
   CTP + H+ + 1,2-diisotetradecanoyl-sn-glycerol 3-phosphate (12-methyl-tridecanoyl, iso-C14) => CDP-1,2-diisotetradecanoylglycerol (12-methyl-tridecanoyl, iso-C14) + Diphosphate  (cytosol)
   Genes: ERR1022293.contigs.RAST.CDS.3315

100. isotetradecanoyl-CDPdiacylglycerolsn-glycerol-3-phosphate 3-phosphatidyltransferase, EC 2.7.8.5
   CDP-1,2-diisotetradecanoylglycerol (12-methyl-tridecanoyl, iso-C14) + Glycerol 3-phosphate => CMP + H+ + Phosphatidylglycerophosphate (12-methyltridecanoyl, iso-C14)  (cytosol)
   Genes: ERR1022293.contigs.RAST.CDS.2125 or ERR1022293.contigs.RAST.CDS.2043

101. isotetradecanoyl-Phosphatidylglycerophosphate phosphohydrolase, EC 3.1.3.27
   H2O + Phosphatidylglycerophosphate (12-methyltridecanoyl, iso-C14) => Phosphatidylglycerol (12-methyltridecanoyl, iso-C14) + phosphate  (cytosol)
   Genes: ERR1022293.contigs.RAST.CDS.2350

102. isotetradecanoyl-CDPdiacylglycerol-serine O-phosphatidyltransferase, EC 2.7.8.8
   CDP-1,2-diisotetradecanoylglycerol (12-methyl-tridecanoyl, iso-C14) + L-serine => CMP + H+ + Phosphatidylserine (12-methyl-tridecanoyl, iso-C14)  (cytosol)
   Genes: ERR1022293.contigs.RAST.CDS.2383

103. isotetradecanoyl-phosphatidylserine decarboxylase, EC 4.1.1.65
   H+ + Phosphatidylserine (12-methyl-tridecanoyl, iso-C14) => CO2 + Phosphatidylethanolamine (12-methyl-tridecanoyl, iso-C14)  (cytosol)
   Genes: ERR1022293.contigs.RAST.CDS.2384

104. isopentadecanoyl-glycerol-3-phosphate O-acyltransferase, EC 2.3.1.15
   Glycerol 3-phosphate + H+ + fa3coa,Iso-C15:0 CoA Isopentadecanoyl-CoA => 1-isopentadecanoyl-sn-glycerol 3-phosphate (13-methyl-tetradecanoyl, iso-C15) + CoA  (cytosol)
   Genes: ERR1022293.contigs.RAST.CDS.2002 and (ERR1022293.contigs.RAST.CDS.1780 or ERR1022293.contigs.RAST.CDS.682)

105. isopentadecanoyl-1-acylglycerol-3-phosphate O-acyltransferase, EC 2.3.1.51
   1-isopentadecanoyl-sn-glycerol 3-phosphate (13-methyl-tetradecanoyl, iso-C15) + fa3coa,Iso-C15:0 CoA Isopentadecanoyl-CoA => CoA + H+ + 1,2-diisopentadecanoyl-sn-glycerol 3-phosphate (13-methyl-tetradecanoyl, iso-C15)  (cytosol)
   Genes: ERR1022293.contigs.RAST.CDS.2165 or ERR1022293.contigs.RAST.CDS.1757

106. isopentadecanoyl-phosphatidate cytidylyltransferase, EC 2.7.7.41
   CTP + H+ + 1,2-diisopentadecanoyl-sn-glycerol 3-phosphate (13-methyl-tetradecanoyl, iso-C15) => CDP-1,2-diisopentadecanoylglycerol (13-methyl-tetradecanoyl, iso-C15) + Diphosphate  (cytosol)
   Genes: ERR1022293.contigs.RAST.CDS.3315

107. isopentadecanoyl-CDPdiacylglycerolsn-glycerol-3-phosphate 3-phosphatidyltransferase, EC 2.7.8.5
   CDP-1,2-diisopentadecanoylglycerol (13-methyl-tetradecanoyl, iso-C15) + Glycerol 3-phosphate => CMP + H+ + Phosphatidylglycerophosphate (13-methyltetradecanoyl, iso-C15)  (cytosol)
   Genes: ERR1022293.contigs.RAST.CDS.2043 or ERR1022293.contigs.RAST.CDS.2125

108. isopentadecanoyl-Phosphatidylglycerophosphate phosphohydrolase, EC 3.1.3.27
   H2O + Phosphatidylglycerophosphate (13-methyltetradecanoyl, iso-C15) => Phosphatidylglycerol (13-methyltetradecanoyl, iso-C15) + phosphate  (cytosol)
   Genes: ERR1022293.contigs.RAST.CDS.2350

109. isopentadecanoyl-CDPdiacylglycerol-serine O-phosphatidyltransferase, EC 2.7.8.8
   CDP-1,2-diisopentadecanoylglycerol (13-methyl-tetradecanoyl, iso-C15) + L-serine => CMP + H+ + Phosphatidylserine (13-methyl-tetradecanoyl, iso-C15)  (cytosol)
   Genes: ERR1022293.contigs.RAST.CDS.2383

110. isopentadecanoyl-phosphatidylserine decarboxylase, EC 4.1.1.65
   H+ + Phosphatidylserine (13-methyl-tetradecanoyl, iso-C15) => CO2 + Phosphatidylethanolamine (13-methyl-tetradecanoyl, iso-C15)  (cytosol)
   Genes: ERR1022293.contigs.RAST.CDS.2384

111. isohexadecanoyl-glycerol-3-phosphate O-acyltransferase, EC 2.3.1.15
   Glycerol 3-phosphate + H+ + fa6coa,Iso-C16:0 CoA Isohexadecanoyl-CoA => 1-isohexadecanoyl-sn-glycerol 3-phosphate (14-methyl-pentadecanoyl, iso-C16) + CoA  (cytosol)
   Genes: (ERR1022293.contigs.RAST.CDS.682 or ERR1022293.contigs.RAST.CDS.1780) and ERR1022293.contigs.RAST.CDS.2002

112. isohexadecanoyl-1-acylglycerol-3-phosphate O-acyltransferase, EC 2.3.1.51
   1-isohexadecanoyl-sn-glycerol 3-phosphate (14-methyl-pentadecanoyl, iso-C16) + fa6coa,Iso-C16:0 CoA Isohexadecanoyl-CoA => CoA + H+ + 1,2-diisohexadecanoyl-sn-glycerol 3-phosphate (14-methyl-pentadecanoyl, iso-C16)  (cytosol)
   Genes: ERR1022293.contigs.RAST.CDS.1757 or ERR1022293.contigs.RAST.CDS.2165

113. isohexadecanoyl-phosphatidate cytidylyltransferase, EC 2.7.7.41
   CTP + H+ + 1,2-diisohexadecanoyl-sn-glycerol 3-phosphate (14-methyl-pentadecanoyl, iso-C16) => CDP-1,2-diisohexadecanoylglycerol (14-methyl-pentadecanoyl, iso-C16) + Diphosphate  (cytosol)
   Genes: ERR1022293.contigs.RAST.CDS.3315

114. isohexadecanoyl-CDPdiacylglycerolsn-glycerol-3-phosphate 3-phosphatidyltransferase, EC 2.7.8.5
   CDP-1,2-diisohexadecanoylglycerol (14-methyl-pentadecanoyl, iso-C16) + Glycerol 3-phosphate => CMP + H+ + Phosphatidylglycerophosphate (14-methylpentadecanoyl, iso-C16)  (cytosol)
   Genes: ERR1022293.contigs.RAST.CDS.2125 or ERR1022293.contigs.RAST.CDS.2043

115. isohexadecanoyl-Phosphatidylglycerophosphate phosphohydrolase, EC 3.1.3.27
   H2O + Phosphatidylglycerophosphate (14-methylpentadecanoyl, iso-C16) => Phosphatidylglycerol (14-methylpentadecanoyl, iso-C16) + phosphate  (cytosol)
   Genes: ERR1022293.contigs.RAST.CDS.2350

116. isohexadecanoyl-CDPdiacylglycerol-serine O-phosphatidyltransferase, EC 2.7.8.8
   CDP-1,2-diisohexadecanoylglycerol (14-methyl-pentadecanoyl, iso-C16) + L-serine => CMP + H+ + Phosphatidylserine (14-methyl-pentadecanoyl, iso-C16)  (cytosol)
   Genes: ERR1022293.contigs.RAST.CDS.2383

117. isohexadecanoyl-phosphatidylserine decarboxylase, EC 4.1.1.65
   H+ + Phosphatidylserine (14-methyl-pentadecanoyl, iso-C16) => CO2 + Phosphatidylethanolamine (14-methyl-pentadecanoyl, iso-C16)  (cytosol)
   Genes: ERR1022293.contigs.RAST.CDS.2384

118. isoheptadecanoyl-glycerol-3-phosphate O-acyltransferase, EC 2.3.1.15
   Glycerol 3-phosphate + fa11coa, Iso-C17:0 CoA Isoheptadecanoyl-CoA => 1-isoheptadecanoyl-sn-glycerol 3-phosphate (15-methyl-hexadecanoyl, iso-C17) + CoA  (cytosol)
   Genes: (ERR1022293.contigs.RAST.CDS.682 or ERR1022293.contigs.RAST.CDS.1780) and ERR1022293.contigs.RAST.CDS.2002

119. isoheptadecanoyl-1-acylglycerol-3-phosphate O-acyltransferase, EC 2.3.1.51
   1-isoheptadecanoyl-sn-glycerol 3-phosphate (15-methyl-hexadecanoyl, iso-C17) + fa11coa, Iso-C17:0 CoA Isoheptadecanoyl-CoA => CoA + 1,2-diisoheptadecanoyl-sn-glycerol 3-phosphate (15-methyl-hexadecanoyl, iso-C17)  (cytosol)
   Genes: ERR1022293.contigs.RAST.CDS.2165 or ERR1022293.contigs.RAST.CDS.1757

120. isoheptadecanoyl-phosphatidate cytidylyltransferase, EC 2.7.7.41
   CTP + H+ + 1,2-diisoheptadecanoyl-sn-glycerol 3-phosphate (15-methyl-hexadecanoyl, iso-C17) => CDP-1,2-diisoheptadecanoylglycerol (15-methyl-hexadecanoyl, iso-C17) + Diphosphate  (cytosol)
   Genes: ERR1022293.contigs.RAST.CDS.3315

121. isoheptadecanoyl-CDPdiacylglycerolsn-glycerol-3-phosphate 3-phosphatidyltransferase, EC 2.7.8.5
   CDP-1,2-diisoheptadecanoylglycerol (15-methyl-hexadecanoyl, iso-C17) + Glycerol 3-phosphate => CMP + H+ + Phosphatidylglycerophosphate (15-methyl-hexadecanoyl, iso-C17)  (cytosol)
   Genes: ERR1022293.contigs.RAST.CDS.2043 or ERR1022293.contigs.RAST.CDS.2125

122. isoheptadecanoyl-Phosphatidylglycerophosphate phosphohydrolase, EC 3.1.3.27
   H2O + Phosphatidylglycerophosphate (15-methyl-hexadecanoyl, iso-C17) => Phosphatidylglycerol (15-methyl-hexadecanoyl, iso-C17) + phosphate  (cytosol)
   Genes: ERR1022293.contigs.RAST.CDS.2350

123. isoheptadecanoyl-CDPdiacylglycerol-serine O-phosphatidyltransferase, EC 2.7.8.8
   CDP-1,2-diisoheptadecanoylglycerol (15-methyl-hexadecanoyl, iso-C17) + L-serine => CMP + H+ + Phosphatidylserine (15-methyl-hexadecanoyl, iso-C17)  (cytosol)
   Genes: ERR1022293.contigs.RAST.CDS.2383

124. isoheptadecanoyl-phosphatidylserine decarboxylase, EC 4.1.1.65
   H+ + Phosphatidylserine (15-methyl-hexadecanoyl, iso-C17) => CO2 + Phosphatidylethanolamine (15-methyl-hexadecanoyl, iso-C17)  (cytosol)
   Genes: ERR1022293.contigs.RAST.CDS.2384

125. glycerol-3-phosphate cytidylyltransferase, EC 2.7.7.39
   CTP + Glycerol 3-phosphate + H+ => CDPglycerol + Diphosphate  (cytosol)

126. Glycerol-3-Phosphate Dehydrogenase (NAD), EC 1.1.1.94
   Glycerol 3-phosphate + NAD+ <=> Dihydroxyacetone phosphate + H+ + NADH  (cytosol)
   Genes: ERR1022293.contigs.RAST.CDS.1781

127. glycerol-3-phosphate dehydrogenase (NADP), EC 1.1.1.94
   Glycerol 3-phosphate + NADP+ => Dihydroxyacetone phosphate + H+ + NADPH  (cytosol)
   Genes: ERR1022293.contigs.RAST.CDS.1781

128. Phosphatidylserine syntase (n-C14:0), EC 2.7.8.8
   CDP-1,2-ditetradecanoylglycerol + L-serine => CMP + H+ + phosphatidylserine (ditetradecanoyl, n-C14:0)  (cytosol)
   Genes: ERR1022293.contigs.RAST.CDS.2383

129. Phosphatidylserine decarboxylase (n-C14:0), EC 4.1.1.65
   H+ + phosphatidylserine (ditetradecanoyl, n-C14:0) => CO2 + phosphatidylethanolamine (ditetradecanoyl, n-C14:0)  (cytosol)
   Genes: ERR1022293.contigs.RAST.CDS.2384

130. anteisopentadecanoyl-UDP-glucosyltransferase (monoglucosyl)
   1,2-Dianteisopentadecanoyl-sn-glycerol + UDPglucose <=> H+ + Monoglucosyl-1,2 dianteisopentadecanoylglycerol + UDP  (cytosol)
   Genes: ERR1022293.contigs.RAST.CDS.681

131. anteisopentadecanoyl-UDP-glucosyltransferase (diglucosyl)
   Monoglucosyl-1,2 dianteisopentadecanoylglycerol + UDPglucose <=> Diglucosyl-1,2 dianteisopentadecanoylglycerol + H+ + UDP  (cytosol)
   Genes: ERR1022293.contigs.RAST.CDS.681

132. Glycerophosphodiester Phosphodiesterase (Glycerophosphocholine), EC 3.1.4.2, 3.1.4.46
   sn-Glycero-3-phosphocholine + H2O => Choline + Glycerol 3-phosphate + H+  (cytosol)
   Genes: ERR1022293.contigs.RAST.CDS.3371

133. Lysophospholipase L1 (2-acylglycerophosphoethanolamine, n-C12:0), EC 3.1.1.5
   1-Acyl-sn-glycero-3-phosphoethanolamine (n-C12:0) + H2O => laurate + sn-Glycero-3-phosphoethanolamine + H+  (cytosol)
   Genes: ERR1022293.contigs.RAST.CDS.3006 or ERR1022293.contigs.RAST.CDS.3370

134. Glycerophosphodiester phosphodiesterase (Glycerophosphoethanolamine), EC 3.1.4.46
   sn-Glycero-3-phosphoethanolamine + H2O => Ethanolamine + Glycerol 3-phosphate + H+  (cytosol)
   Genes: ERR1022293.contigs.RAST.CDS.3371

135. Lysophospholipase L1 (2-acylglycerophosphoethanolamine, n-C14:0), EC 3.1.1.5
   1-Acyl-sn-glycero-3-phosphoethanolamine (n-C14:0) + H2O => sn-Glycero-3-phosphoethanolamine + H+ + tetradecanoate (n-C14:0)  (cytosol)
   Genes: ERR1022293.contigs.RAST.CDS.3006 or ERR1022293.contigs.RAST.CDS.3370

136. Lysophospholipase L1 (2-acylglycerophosphoethanolamine, n-C14:1), EC 3.1.1.5
   1-Acyl-sn-glycero-3-phosphoethanolamine (n-C14:1) + H2O => sn-Glycero-3-phosphoethanolamine + H+ + tetradecenoate (n-C14:1)  (cytosol)
   Genes: ERR1022293.contigs.RAST.CDS.3006 or ERR1022293.contigs.RAST.CDS.3370

137. Lysophospholipase L1 (2-acylglycerophosphoethanolamine, n-C16:0), EC 3.1.1.5
   1-Acyl-sn-glycero-3-phosphoethanolamine (n-C16:0) + H2O => sn-Glycero-3-phosphoethanolamine + H+ + Hexadecanoate (n-C16:0)  (cytosol)
   Genes: ERR1022293.contigs.RAST.CDS.3006 or ERR1022293.contigs.RAST.CDS.3370

138. Lysophospholipase L1 (2-acylglycerophosphoethanolamine, n-C16:1), EC 3.1.1.5
   1-Acyl-sn-glycero-3-phosphoethanolamine (n-C16:1) + H2O => sn-Glycero-3-phosphoethanolamine + H+ + Hexadecenoate (n-C16:1)  (cytosol)
   Genes: ERR1022293.contigs.RAST.CDS.3006 or ERR1022293.contigs.RAST.CDS.3370

139. Lysophospholipase L1 (2-acylglycerophosphoethanolamine, n-C18:0), EC 3.1.1.5
   1-Acyl-sn-glycero-3-phosphoethanolamine (n-C18:0) + H2O => sn-Glycero-3-phosphoethanolamine + H+ + octadecanoate (n-C18:0)  (cytosol)
   Genes: ERR1022293.contigs.RAST.CDS.3006 or ERR1022293.contigs.RAST.CDS.3370

140. Lysophospholipase L1 (2-acylglycerophosphoethanolamine, n-C18:1), EC 3.1.1.5
   1-Acyl-sn-glycero-3-phosphoethanolamine (n-C18:1) + H2O => sn-Glycero-3-phosphoethanolamine + H+ + octadecenoate (n-C18:1)  (cytosol)
   Genes: ERR1022293.contigs.RAST.CDS.3006 or ERR1022293.contigs.RAST.CDS.3370

141. Lysophospholipase L1 (2-acylglycerophosphoglycerol, n-C12:0), EC 3.1.1.5
   1-Acyl-sn-glycero-3-phosphoglycerol (n-C12:0) + H2O => laurate + Glycerophosphoglycerol + H+  (cytosol)
   Genes: ERR1022293.contigs.RAST.CDS.3006 or ERR1022293.contigs.RAST.CDS.3370

142. Glycerophosphodiester phosphodiesterase (Glycerophosphoglycerol), EC 3.1.4.46
   Glycerophosphoglycerol + H2O => Glycerol 3-phosphate + Glycerol + H+  (cytosol)
   Genes: ERR1022293.contigs.RAST.CDS.3371

143. Lysophospholipase L1 (2-acylglycerophosphoglycerol, n-C14:0), EC 3.1.1.5
   1-Acyl-sn-glycero-3-phosphoglycerol (n-C14:0) + H2O => Glycerophosphoglycerol + H+ + tetradecanoate (n-C14:0)  (cytosol)
   Genes: ERR1022293.contigs.RAST.CDS.3006 or ERR1022293.contigs.RAST.CDS.3370

144. Lysophospholipase L1 (2-acylglycerophosphoglycerol, n-C14:1), EC 3.1.1.5
   1-Acyl-sn-glycero-3-phosphoglycerol (n-C14:1) + H2O => Glycerophosphoglycerol + H+ + tetradecenoate (n-C14:1)  (cytosol)
   Genes: ERR1022293.contigs.RAST.CDS.3006 or ERR1022293.contigs.RAST.CDS.3370

145. Lysophospholipase L1 (2-acylglycerophosphoglycerol, n-C16:0), EC 3.1.1.5
   1-Acyl-sn-glycero-3-phosphoglycerol (n-C16:0) + H2O => Glycerophosphoglycerol + H+ + Hexadecanoate (n-C16:0)  (cytosol)
   Genes: ERR1022293.contigs.RAST.CDS.3006 or ERR1022293.contigs.RAST.CDS.3370

146. Lysophospholipase L1 (2-acylglycerophosphoglycerol, n-C16:1), EC 3.1.1.5
   1-Acyl-sn-glycero-3-phosphoglycerol (n-C16:1) + H2O => Glycerophosphoglycerol + H+ + Hexadecenoate (n-C16:1)  (cytosol)
   Genes: ERR1022293.contigs.RAST.CDS.3006 or ERR1022293.contigs.RAST.CDS.3370

147. Lysophospholipase L1 (2-acylglycerophosphoglycerol, n-C18:0), EC 3.1.1.5
   1-Acyl-sn-glycero-3-phosphoglycerol (n-C18:0) + H2O => Glycerophosphoglycerol + H+ + octadecanoate (n-C18:0)  (cytosol)
   Genes: ERR1022293.contigs.RAST.CDS.3006 or ERR1022293.contigs.RAST.CDS.3370

148. Lysophospholipase L1 (2-acylglycerophosphoglycerol, n-C18:1), EC 3.1.1.5
   1-Acyl-sn-glycero-3-phosphoglycerol (n-C18:1) + H2O => Glycerophosphoglycerol + H+ + octadecenoate (n-C18:1)  (cytosol)
   Genes: ERR1022293.contigs.RAST.CDS.3006 or ERR1022293.contigs.RAST.CDS.3370

149. Lysophospholipase L2 (2-acylglycerophosphotidate, n-C12:0), EC 3.1.1.5
   2-dodecanoyl-sn-glycerol 3-phosphate + H2O => laurate + Glycerol 3-phosphate + 2 H+  (cytosol)
   Genes: ERR1022293.contigs.RAST.CDS.3006 or ERR1022293.contigs.RAST.CDS.3370

150. Lysophospholipase L2 (2-acylglycerophosphotidate, n-C14:0), EC 3.1.1.5
   2-tetradecanoyl-sn-glycerol 3-phosphate + H2O => Glycerol 3-phosphate + 2 H+ + tetradecanoate (n-C14:0)  (cytosol)
   Genes: ERR1022293.contigs.RAST.CDS.3006 or ERR1022293.contigs.RAST.CDS.3370

151. Lysophospholipase L2 (2-acylglycerophosphotidate, n-C14:1), EC 3.1.1.5
   2-tetradec-7-enoyl-sn-glycerol 3-phosphate + H2O => Glycerol 3-phosphate + 2 H+ + tetradecenoate (n-C14:1)  (cytosol)
   Genes: ERR1022293.contigs.RAST.CDS.3006 or ERR1022293.contigs.RAST.CDS.3370

152. Lysophospholipase L2 (2-acylglycerophosphotidate, n-C16:0), EC 3.1.1.5
   2-hexadecanoyl-sn-glycerol 3-phosphate + H2O => Glycerol 3-phosphate + 2 H+ + Hexadecanoate (n-C16:0)  (cytosol)
   Genes: ERR1022293.contigs.RAST.CDS.3006 or ERR1022293.contigs.RAST.CDS.3370

153. Lysophospholipase L2 (2-acylglycerophosphotidate, n-C16:1), EC 3.1.1.5
   2-hexadec-9-enoyl-sn-glycerol 3-phosphate + H2O => Glycerol 3-phosphate + 2 H+ + Hexadecenoate (n-C16:1)  (cytosol)
   Genes: ERR1022293.contigs.RAST.CDS.3006 or ERR1022293.contigs.RAST.CDS.3370

154. Lysophospholipase L2 (2-acylglycerophosphotidate, n-C18:0), EC 3.1.1.5
   2-octadecanoyl-sn-glycerol 3-phosphate + H2O => Glycerol 3-phosphate + 2 H+ + octadecanoate (n-C18:0)  (cytosol)
   Genes: ERR1022293.contigs.RAST.CDS.3006 or ERR1022293.contigs.RAST.CDS.3370

155. Lysophospholipase L2 (2-acylglycerophosphotidate, n-C18:1), EC 3.1.1.5
   2-octadec-11-enoyl-sn-glycerol 3-phosphate + H2O => Glycerol 3-phosphate + 2 H+ + octadecenoate (n-C18:1)  (cytosol)
   Genes: ERR1022293.contigs.RAST.CDS.3006 or ERR1022293.contigs.RAST.CDS.3370

156. Lysophospholipase L2 (2-acylglycerophosphoethanolamine, n-C12:0), EC 3.1.1.5
   2-Acyl-sn-glycero-3-phosphoethanolamine (n-C12:0) + H2O => laurate + sn-Glycero-3-phosphoethanolamine + H+  (cytosol)
   Genes: ERR1022293.contigs.RAST.CDS.3006 or ERR1022293.contigs.RAST.CDS.3370

157. Lysophospholipase L2 (2-acylglycerophosphoethanolamine, n-C14:0), EC 3.1.1.5
   2-Acyl-sn-glycero-3-phosphoethanolamine (n-C14:0) + H2O => sn-Glycero-3-phosphoethanolamine + H+ + tetradecanoate (n-C14:0)  (cytosol)
   Genes: ERR1022293.contigs.RAST.CDS.3006 or ERR1022293.contigs.RAST.CDS.3370

158. Lysophospholipase L2 (2-acylglycerophosphoethanolamine, n-C14:1), EC 3.1.1.5
   2-Acyl-sn-glycero-3-phosphoethanolamine (n-C14:1) + H2O => sn-Glycero-3-phosphoethanolamine + H+ + tetradecenoate (n-C14:1)  (cytosol)
   Genes: ERR1022293.contigs.RAST.CDS.3006 or ERR1022293.contigs.RAST.CDS.3370

159. Lysophospholipase L2 (2-acylglycerophosphoethanolamine, n-C16:0), EC 3.1.1.5
   2-Acyl-sn-glycero-3-phosphoethanolamine (n-C16:0) + H2O => sn-Glycero-3-phosphoethanolamine + H+ + Hexadecanoate (n-C16:0)  (cytosol)
   Genes: ERR1022293.contigs.RAST.CDS.3006 or ERR1022293.contigs.RAST.CDS.3370

160. Lysophospholipase L2 (2-acylglycerophosphoethanolamine, n-C16:1), EC 3.1.1.5
   2-Acyl-sn-glycero-3-phosphoethanolamine (n-C16:1) + H2O => sn-Glycero-3-phosphoethanolamine + H+ + Hexadecenoate (n-C16:1)  (cytosol)
   Genes: ERR1022293.contigs.RAST.CDS.3006 or ERR1022293.contigs.RAST.CDS.3370

161. Lysophospholipase L2 (2-acylglycerophosphoethanolamine, n-C18:0), EC 3.1.1.5
   2-Acyl-sn-glycero-3-phosphoethanolamine (n-C18:0) + H2O => sn-Glycero-3-phosphoethanolamine + H+ + octadecanoate (n-C18:0)  (cytosol)
   Genes: ERR1022293.contigs.RAST.CDS.3006 or ERR1022293.contigs.RAST.CDS.3370

162. Lysophospholipase L2 (2-acylglycerophosphoethanolamine, n-C18:1), EC 3.1.1.5
   2-Acyl-sn-glycero-3-phosphoethanolamine (n-C18:1) + H2O => sn-Glycero-3-phosphoethanolamine + H+ + octadecenoate (n-C18:1)  (cytosol)
   Genes: ERR1022293.contigs.RAST.CDS.3006 or ERR1022293.contigs.RAST.CDS.3370

163. Lysophospholipase L2 (2-acylglycerophosphoglycerol, n-C12:0), EC 3.1.1.5
   2-Acyl-sn-glycero-3-phosphoglycerol (n-C12:0) + H2O => laurate + Glycerophosphoglycerol + H+  (cytosol)
   Genes: ERR1022293.contigs.RAST.CDS.3006 or ERR1022293.contigs.RAST.CDS.3370

164. Lysophospholipase L2 (2-acylglycerophosphoglycerol, n-C14:0), EC 3.1.1.5
   2-Acyl-sn-glycero-3-phosphoglycerol (n-C14:0) + H2O => Glycerophosphoglycerol + H+ + tetradecanoate (n-C14:0)  (cytosol)
   Genes: ERR1022293.contigs.RAST.CDS.3006 or ERR1022293.contigs.RAST.CDS.3370

165. Lysophospholipase L2 (2-acylglycerophosphoglycerol, n-C14:1), EC 3.1.1.5
   2-Acyl-sn-glycero-3-phosphoglycerol (n-C14:1) + H2O => Glycerophosphoglycerol + H+ + tetradecenoate (n-C14:1)  (cytosol)
   Genes: ERR1022293.contigs.RAST.CDS.3006 or ERR1022293.contigs.RAST.CDS.3370

166. Lysophospholipase L2 (2-acylglycerophosphoglycerol, n-C16:0), EC 3.1.1.5
   2-Acyl-sn-glycero-3-phosphoglycerol (n-C16:0) + H2O => Glycerophosphoglycerol + H+ + Hexadecanoate (n-C16:0)  (cytosol)
   Genes: ERR1022293.contigs.RAST.CDS.3006 or ERR1022293.contigs.RAST.CDS.3370

167. Lysophospholipase L2 (2-acylglycerophosphoglycerol, n-C16:1), EC 3.1.1.5
   2-Acyl-sn-glycero-3-phosphoglycerol (n-C16:1) + H2O => Glycerophosphoglycerol + H+ + Hexadecenoate (n-C16:1)  (cytosol)
   Genes: ERR1022293.contigs.RAST.CDS.3006 or ERR1022293.contigs.RAST.CDS.3370

168. Lysophospholipase L2 (2-acylglycerophosphoglycerol, n-C18:0), EC 3.1.1.5
   2-Acyl-sn-glycero-3-phosphoglycerol (n-C18:0) + H2O => Glycerophosphoglycerol + H+ + octadecanoate (n-C18:0)  (cytosol)
   Genes: ERR1022293.contigs.RAST.CDS.3006 or ERR1022293.contigs.RAST.CDS.3370

169. Lysophospholipase L2 (2-acylglycerophosphoglycerol, n-C18:1), EC 3.1.1.5
   2-Acyl-sn-glycero-3-phosphoglycerol (n-C18:1) + H2O => Glycerophosphoglycerol + H+ + octadecenoate (n-C18:1)  (cytosol)
   Genes: ERR1022293.contigs.RAST.CDS.3006 or ERR1022293.contigs.RAST.CDS.3370

Subsystem: Glycerophospholipid metabolism